# Nucleotide metabolism > purines > phosphotransfers

Organism: Glycine max
Source: MapMan bin assignment (MapMan store resource 533)

Nucleotide metabolism > purines > phosphotransfers > adenylate kinase (13):
- glyma.06g171800
- LOC100777619 (probable adenylate kinase 1, chloroplastic)
- LOC100779881 (probable adenylate kinase 1, chloroplastic)
- LOC100784021 (probable adenylate kinase 7, mitochondrial)
- LOC100784111 (probable adenylate kinase 7, mitochondrial)
- LOC100784319 (probable adenylate kinase 2, chloroplastic-like)
- LOC100790268 (adenylate kinase 4)
- LOC100791848 (adenylate kinase 4)
- LOC100796331 (adenylate kinase 5, chloroplastic)
- LOC100814972 (adenylate kinase 4)
- LOC100818561 (adenylate kinase 1, chloroplastic)
- LOC100818830 (adenylate kinase 5, chloroplastic)
- LOC102666238 (adenylate kinase 1, chloroplastic)

Nucleotide metabolism > purines > phosphotransfers > guanylate kinase (6):
LOC100814541, LOC100808931, LOC100812658, LOC100781406, LOC100527163, LOC100809808

Identifier: 6.1.4
Parent bin: Nucleotide metabolism > purines
Child terms with annotated genes: Nucleotide metabolism > purines > phosphotransfers > adenylate kinase (13); Nucleotide metabolism > purines > phosphotransfers > guanylate kinase (6)
